A KEGG organism pathway
Organism: Kitasatospora albolonga (Prokaryotes > Bacteria > Actinomycetota > Kitasatospora)
Derived from the reference map by orthology, which does not show that the pathway is active here.

## Genes
- B7C62_09660: ribonuclease E/G [K08300; EC 3.1.26.12]
- B7C62_10305: phosphopyruvate hydratase [K01689; EC 4.2.1.11]
- B7C62_12370: phosphopyruvate hydratase [K01689; EC 4.2.1.11]
- B7C62_27870: polyribonucleotide nucleotidyltransferase [K00962; EC 2.7.7.8]
- B7C62_21410: DNA helicase RecQ [K03654; EC 5.6.2.4]
- B7C62_28535: recombinase RecQ [K03654; EC 5.6.2.4]
- B7C62_00875: transcription termination factor Rho [K03628]
- B7C62_25725: transcription termination factor Rho [K03628]
- B7C62_27910: RNase J family beta-CASP ribonuclease [K12574; EC 3.1.-.-]
- B7C62_15650: molecular chaperone DnaK [K04043]
- B7C62_19660: chaperonin GroL [K04077; EC 5.6.1.7]
- B7C62_22460: chaperonin GroL [K04077; EC 5.6.1.7]
- B7C62_18790: RNA degradosome polyphosphate kinase [K00937; EC 2.7.4.1]
- B7C62_05280: polyphosphate kinase 2 [K22468; EC 2.7.4.34]
- B7C62_17350: CCA tRNA nucleotidyltransferase [K00974; EC 2.7.7.72, 3.1.3.-, 3.1.4.-]

The pathway described above: RNA degradation - Kitasatospora albolonga
KEGG pathway kab03018
Class: Genetic Information Processing > Folding, sorting and degradation
